# Arginine and proline metabolism - Pandoraea pulmonicola
KEGG pathway ppul00330
Organism: Pandoraea pulmonicola (Prokaryotes > Bacteria > Betaproteobacteria > Pandoraea)
Projected from a reference pathway through KEGG orthologs, so not all of it need apply to this organism.
Class: Metabolism > Amino acid metabolism

## Arginine succinyltransferase pathway, arginine => glutamate (module M00879, complete in this genome)
(1) L-Arginine => N2-Succinyl-L-arginine. Succinyl-CoA + L-Arginine <=> CoA + N2-Succinyl-L-arginine (R00832, EC 2.3.1.109). Catalysed by arginine N-succinyltransferase: RO07_22130.
(2) N2-Succinyl-L-arginine => N2-Succinyl-L-ornithine. N2-Succinyl-L-arginine + 2 H2O <=> N2-Succinyl-L-ornithine + CO2 + 2 Ammonia (R04189, EC 3.5.3.23). Catalysed by succinylarginine dihydrolase: RO07_22010.
(3) N2-Succinyl-L-ornithine => N-Succinyl-L-glutamate 5-semialdehyde. N2-Succinyl-L-ornithine + 2-Oxoglutarate <=> N-Succinyl-L-glutamate 5-semialdehyde + L-Glutamate (R04217, EC 2.6.1.81). Catalysed by succinylornithine aminotransferase: RO07_22135.
(4) N-Succinyl-L-glutamate 5-semialdehyde => N-Succinyl-L-glutamate. N-Succinyl-L-glutamate 5-semialdehyde + NAD+ + H2O <=> N-Succinyl-L-glutamate + NADH + H+ (R05049, EC 1.2.1.71). Catalysed by succinylglutamic semialdehyde dehydrogenase: RO07_22015.
(5) N-Succinyl-L-glutamate => L-Glutamate. N-Succinyl-L-glutamate + H2O <=> L-Glutamate + Succinate (R00411, EC 3.5.1.96). Catalysed by succinylglutamate desuccinylase: RO07_22020.

## Proline biosynthesis, glutamate => proline (module M00015, complete in this genome)
(1) L-Glutamate => L-Glutamyl 5-phosphate. ATP + L-Glutamate <=> ADP + L-Glutamyl 5-phosphate (R00239, EC 2.7.2.11). Catalysed by glutamate 5-kinase: RO07_05485.
(2) L-Glutamyl 5-phosphate => L-Glutamate 5-semialdehyde. L-Glutamate 5-semialdehyde + Orthophosphate + NADP+ <=> L-Glutamyl 5-phosphate + NADPH + H+ (R03313, EC 1.2.1.41). Catalysed by glutamate-5-semialdehyde dehydrogenase: RO07_05210.
(3) L-Glutamate 5-semialdehyde <=> (S)-1-Pyrroline-5-carboxylate. L-Glutamate 5-semialdehyde <=> (S)-1-Pyrroline-5-carboxylate + H2O (R03314). Non-enzymatic.
(4) (S)-1-Pyrroline-5-carboxylate <=> L-Proline. L-Proline + NADP+ <=> (S)-1-Pyrroline-5-carboxylate + NADPH + H+ (R01251, EC 1.5.1.2). Catalysed by pyrroline-5-carboxylate reductase: RO07_03620.

## Proline degradation, proline => glutamate (module M00970, complete in this genome)
(1) L-Proline => (S)-1-Pyrroline-5-carboxylate. L-Proline + Quinone <=> (S)-1-Pyrroline-5-carboxylate + Hydroquinone (R01253, EC 1.5.5.2). Catalysed by RHH-type transcriptional regulator, proline utilization regulon repressor / proline dehydrogenase / delta 1-pyrroline-5-carboxylate dehydrogenase: putA (RO07_07645).
(2) (S)-1-Pyrroline-5-carboxylate <=> L-Glutamate 5-semialdehyde. L-Glutamate 5-semialdehyde <=> (S)-1-Pyrroline-5-carboxylate + H2O (R03314). Non-enzymatic.
(3) L-Glutamate 5-semialdehyde => L-Glutamate. L-Glutamate 5-semialdehyde + NADP+ + H2O <=> L-Glutamate + NADPH + H+ (R13148, EC 1.2.1.88). Catalysed by RHH-type transcriptional regulator, proline utilization regulon repressor / proline dehydrogenase / delta 1-pyrroline-5-carboxylate dehydrogenase: putA.

## Proline metabolism (module M00972, partly present)
(1) L-Ornithine <=> L-Glutamate 5-semialdehyde. L-Ornithine + 2-Oxoglutarate <=> L-Glutamate 5-semialdehyde + L-Glutamate (R00667, EC 2.6.1.13). Catalysed by ornithine--oxo-acid transaminase: RO07_02485.
(2) L-Glutamate 5-semialdehyde <=> (S)-1-Pyrroline-5-carboxylate. L-Glutamate 5-semialdehyde <=> (S)-1-Pyrroline-5-carboxylate + H2O (R03314). Non-enzymatic.
(3) (S)-1-Pyrroline-5-carboxylate <=> L-Proline. L-Proline + NAD+ <=> (S)-1-Pyrroline-5-carboxylate + NADH + H+ (R01248, EC 1.5.1.2). Catalysed by pyrroline-5-carboxylate reductase: RO07_03620. Alternatively: Reaction R01251 (RO07_03620), as in step 4 of module M00015.
(4) L-Proline => (S)-1-Pyrroline-5-carboxylate. Reaction R01253 (putA), as in step 1 of module M00970.

## Polyamine biosynthesis, arginine => agmatine => putrescine => spermidine (module M00133, partly present)
(1) L-Arginine => Agmatine. L-Arginine <=> Agmatine + CO2 (R00566, EC 4.1.1.19). Catalysed by arginine decarboxylase: RO07_15350.
(2) Agmatine => Putrescine. Agmatine + H2O <=> Putrescine + Urea (R01157, EC 3.5.3.11). Catalysed by agmatinase: RO07_11815.
(3) New starting compound: S-Adenosyl-L-methionine => S-Adenosylmethioninamine. Reaction R00178. No gene is listed for this step.
(4) S-Adenosylmethioninamine + Putrescine => Spermidine. S-Adenosylmethioninamine + Putrescine <=> 5'-Methylthioadenosine + Spermidine (R01920, EC 2.5.1.16). Catalysed by spermidine synthase: RO07_05265.

## GABA biosynthesis, eukaryotes, putrescine => GABA (module M00135, partly present)
(1) Putrescine => N-Acetylputrescine. Reaction R01156. No gene is listed for this step.
(2) N-Acetylputrescine => N4-Acetylaminobutanal. N-Acetylputrescine + H2O + Oxygen <=> N4-Acetylaminobutanal + Ammonia + Hydrogen peroxide (R04025, EC 1.4.3.4). Catalysed by monoamine oxidase: RO07_06240.
(3) N4-Acetylaminobutanal => 4-Acetamidobutanoate. N4-Acetylaminobutanal + NAD+ + H2O <=> 4-Acetamidobutanoate + NADH + H+ (R05050, EC 1.2.1.3). Catalysed by aldehyde dehydrogenase (NAD+): RO07_15425, RO07_00865, RO07_20170.
(4) 4-Acetamidobutanoate => 4-Aminobutanoate. Reaction R01987. No gene is listed for this step.

## Further reactions
  4-Guanidinobutanamide => 4-Guanidinobutanoate. 4-Guanidinobutanamide + H2O <=> 4-Guanidinobutanoate + Ammonia (R03180, EC 3.5.1.4). Catalysed by amidase: RO07_01425, RO07_16255.
  Octopine => L-Arginine. Octopine + H2O + Acceptor <=> L-Arginine + Pyruvate + Reduced acceptor (R12707). Catalysed by octopine oxidase subunit A: RO07_24135; octopine oxidase subunit B: RO07_24145.
  Agmatine => N-Carbamoylputrescine. Agmatine + H2O <=> N-Carbamoylputrescine + Ammonia (R01416, EC 3.5.3.12). Catalysed by agmatine deiminase: RO07_24450.
  4-Aminobutyraldehyde => 4-Aminobutanoate. 4-Aminobutyraldehyde + NADP+ + H2O <=> 4-Aminobutanoate + NADPH + H+ (R01986, EC 1.2.1.3). Catalysed by aldehyde dehydrogenase (NAD+): RO07_15425, RO07_00865, RO07_20170.
  4-Aminobutyraldehyde => 4-Aminobutanoate. 4-Aminobutyraldehyde + NAD+ + H2O <=> 4-Aminobutanoate + NADH + H+ (R02549, EC 1.2.1.3). Catalysed by aldehyde dehydrogenase (NAD+): RO07_15425, RO07_00865, RO07_20170.
  L-Glutamate 5-semialdehyde => L-Glutamate. L-Glutamate 5-semialdehyde + NAD+ + H2O <=> L-Glutamate + NADH + H+ (R00245, EC 1.2.1.88). Catalysed by RHH-type transcriptional regulator, proline utilization regulon repressor / proline dehydrogenase / delta 1-pyrroline-5-carboxylate dehydrogenase: putA.
  (S)-1-Pyrroline-5-carboxylate => L-Glutamate. (S)-1-Pyrroline-5-carboxylate + NAD+ + 2 H2O <=> L-Glutamate + NADH + H+ (R00707, EC 1.2.1.88). Catalysed by RHH-type transcriptional regulator, proline utilization regulon repressor / proline dehydrogenase / delta 1-pyrroline-5-carboxylate dehydrogenase: putA.
  L-Proline => Hydroxyproline. L-Proline + 2-Oxoglutarate + Oxygen <=> Hydroxyproline + Succinate + CO2 (R01252, EC 1.14.11.2). Catalysed by prolyl 4-hydroxylase: RO07_25210.
  L-1-Pyrroline-3-hydroxy-5-carboxylate => Hydroxyproline. Hydroxyproline + NAD+ <=> L-1-Pyrroline-3-hydroxy-5-carboxylate + NADH + H+ (R03291, EC 1.5.1.2). Catalysed by pyrroline-5-carboxylate reductase: RO07_03620.
  L-1-Pyrroline-3-hydroxy-5-carboxylate => Hydroxyproline. Hydroxyproline + NADP+ <=> L-1-Pyrroline-3-hydroxy-5-carboxylate + NADPH + H+ (R03293, EC 1.5.1.2). Catalysed by pyrroline-5-carboxylate reductase: RO07_03620.
  L-4-Hydroxyglutamate semialdehyde => L-erythro-4-Hydroxyglutamate. L-erythro-4-Hydroxyglutamate + NADH + H+ <=> L-4-Hydroxyglutamate semialdehyde + NAD+ + H2O (R05051, EC 1.2.1.88). Catalysed by RHH-type transcriptional regulator, proline utilization regulon repressor / proline dehydrogenase / delta 1-pyrroline-5-carboxylate dehydrogenase: putA.
  L-erythro-4-Hydroxyglutamate => (4R)-4-Hydroxy-2-oxoglutarate. L-erythro-4-Hydroxyglutamate + 2-Oxoglutarate <=> (4R)-4-Hydroxy-2-oxoglutarate + L-Glutamate (R05052, EC 2.6.1.1). Catalysed by aspartate aminotransferase: RO07_15750.
  L-erythro-4-Hydroxyglutamate => (4R)-4-Hydroxy-2-oxoglutarate. D-Aspartate + (4R)-4-Hydroxy-2-oxoglutarate <=> Oxaloacetate + L-erythro-4-Hydroxyglutamate (R05053, EC 2.6.1.21). Catalysed by D-alanine transaminase: RO07_10760.
  L-1-Pyrroline-3-hydroxy-5-carboxylate => L-erythro-4-Hydroxyglutamate. L-1-Pyrroline-3-hydroxy-5-carboxylate + NAD+ + 2 H2O <=> L-erythro-4-Hydroxyglutamate + NADH + H+ (R04444, EC 1.2.1.88). Catalysed by RHH-type transcriptional regulator, proline utilization regulon repressor / proline dehydrogenase / delta 1-pyrroline-5-carboxylate dehydrogenase: putA.
  L-1-Pyrroline-3-hydroxy-5-carboxylate => L-erythro-4-Hydroxyglutamate. L-1-Pyrroline-3-hydroxy-5-carboxylate + NADP+ + 2 H2O <=> L-erythro-4-Hydroxyglutamate + NADPH + H+ (R04445, EC 1.2.1.88). Catalysed by RHH-type transcriptional regulator, proline utilization regulon repressor / proline dehydrogenase / delta 1-pyrroline-5-carboxylate dehydrogenase: putA.
  L-Proline <=> D-Proline (R01255, EC 5.1.1.4). Catalysed by proline racemase: RO07_15815.
  D-Proline => 1-Pyrroline-2-carboxylate. D-Proline + Oxygen <=> 1-Pyrroline-2-carboxylate + Hydrogen peroxide (R02894, EC 1.4.3.3). Catalysed by D-amino-acid oxidase: RO07_10990.
  1-Pyrroline-2-carboxylate => L-Proline. L-Proline + NAD+ <=> 1-Pyrroline-2-carboxylate + NADH + H+ (R01246, EC 1.5.1.1). Catalysed by 1-piperideine-2-carboxylate/1-pyrroline-2-carboxylate reductase [NAD(P)H]: RO07_08380.
  1-Pyrroline-2-carboxylate => L-Proline. L-Proline + NADP+ <=> 1-Pyrroline-2-carboxylate + NADPH + H+ (R01249, EC 1.5.1.1). Catalysed by 1-piperideine-2-carboxylate/1-pyrroline-2-carboxylate reductase [NAD(P)H]: RO07_08380.
  Peptide => L-Proline. Peptide + H2O <=> L-Proline + Peptide (R00135, EC 3.4.11.5). Catalysed by proline iminopeptidase: RO07_19685, RO07_12445.

## Compounds on the reference map, across all species
Peptide; S-Adenosyl-L-methionine; Pyruvate; L-Glutamate; Glyoxylate; L-Arginine; L-Ornithine; Urea; Putrescine; L-Proline; Agmatine; Sarcosine; p-Coumaroyl-CoA; Creatine; Spermidine; 4-Aminobutanoate; Feruloyl-CoA; 5-Aminopentanoate; N-Carbamoylputrescine; L-Aspartate 4-semialdehyde; Nitric oxide; 4-Aminobutyraldehyde; Guanidinoacetate; Spermine; D-Proline; Creatinine; Homocarnosine; 1,3-Diaminopropane; 4-Guanidinobutanoate; N-Carbamoylsarcosine; 5-Amino-2-oxopentanoic acid; S-Adenosylmethioninamine; Hydroxyproline; L-Glutamate 5-semialdehyde; N-Acetyl-L-glutamate 5-semialdehyde; Nopaline; Phosphocreatine; N-Methylhydantoin; 4-Guanidinobutanal; N-Acetylputrescine; 4-Acetamidobutanoate; 4-Guanidinobutanamide; Phosphoguanidinoacetate; L-Glutamyl 5-phosphate; N2-Succinyl-L-arginine; Norspermidine; N2-Succinyl-L-ornithine; 1-Pyrroline-2-carboxylate; 5-Guanidino-2-oxopentanoate; (S)-1-Pyrroline-5-carboxylate; Octopine; L-1-Pyrroline-3-hydroxy-5-carboxylate; trans-3-Hydroxy-L-proline; N-Succinyl-L-glutamate; N-Succinyl-L-glutamate 5-semialdehyde; N(omega)-Hydroxyarginine; N4-Acetylaminobutanal; L-4-Hydroxyglutamate semialdehyde; L-Arginine phosphate; (4R)-4-Hydroxy-2-oxoglutarate; L-erythro-4-Hydroxyglutamate; Feruloylputrescine; gamma-L-Glutamylputrescine; gamma-Glutamyl-gamma-aminobutyraldehyde; 4-(L-gamma-Glutamylamino)butanoate; Carboxyspermidine; Carboxynorspermidine; p-Coumaroylputrescine; cis-3-Hydroxy-L-proline

## Modules complete in this genome
  Proline biosynthesis, glutamate => proline (M00015)
  Arginine succinyltransferase pathway, arginine => glutamate (M00879)
  Proline degradation, proline => glutamate (M00970)

## Related pathways
  Citrate cycle (TCA cycle); Arginine biosynthesis; Alanine, aspartate and glutamate metabolism; Glycine, serine and threonine metabolism; Cysteine and methionine metabolism; Lysine degradation; beta-Alanine metabolism; D-Amino acid metabolism; Glutathione metabolism; Glyoxylate and dicarboxylate metabolism; Butanoate metabolism; Pantothenate and CoA biosynthesis
